Organism: Flavobacterium chungangense. Proteins placed by automatic annotation (unreviewed entries).

Sub-pathway: L-homocysteine from S-adenosyl-L-homocysteine
Step 1 of 1: adenosylhomocysteinase (EC 3.13.2.1). Genes: ahcY (FLACHUCJ7_02757, A0A6V6Z3H2)
  S-adenosyl-L-homocysteine + H2O = L-homocysteine + adenosine [RHEA:21708]

Pathway: L-homocysteine biosynthesis (amino-acid biosynthesis) in Flavobacterium chungangense.
